Organism: Mus musculus (translated from human by orthology)
Evidence: text mining, prediction, high-throughput screens or automatic expansion of pathway diagrams; not curated as such by hand

Text-mined or predicted regulation:
Transcription factors without a cited paper, each regulates transcription of [this gene product]: Cebpa, Ctcf, Egr1, Ets1, Fos, Foxa1, Gata2, Gata3, Hnf4a, Runx1, Stat1, Tal1, Tfap2c, Tp53 [PAZAR, DoRothEA confidence D]; Nfe2l1 [ReMap, DoRothEA confidence D]

Target: Adgb
Identifier: G3UZ78
Protein name: Androglobin